MapMan bin: Lipid metabolism > fatty acid biosynthesis > endoplasmic reticulum-localized fatty acid elongase (FAE) system > fatty acid elongation complex > condensing enzyme activities > 3-ketoacyl-CoA synthase (KCS)
Species: Oryza sativa ssp. japonica
Database: MapMan bin assignment (PLAZA 5.0)
Identifier: 5.1.6.1.4.1
Parent bin: Lipid metabolism > fatty acid biosynthesis > endoplasmic reticulum-localized fatty acid elongase (FAE) system > fatty acid elongation complex > condensing enzyme activities

Genes assigned to this bin (22):
LOC4323946, LOC4328676, LOC4330627, LOC4331113, LOC4331714, LOC4331836, LOC4332090, LOC4332236, LOC4332981, LOC4332986, LOC4339645, LOC4339684, LOC4340691, LOC4340694, LOC4341445, LOC4346846, LOC4348632, LOC4348874, LOC4350817, LOC9271565, LOC9272344, Os03g0162800
